Threonine biosynthesis in Salinibacter ruber M8

Genome GCF_000090405.2 (Other_Bacteria); 2 of 3 orthologous groups present.

- ThrB, Homoserine kinase (COG0083; EC 2.7.1.39): SRM_RS04670 (WP_013061293.1, 319 aa)
- ThrC, Threonine synthase (COG0498; EC 4.2.3.1): SRM_RS13300 (WP_148278443.1, 438 aa)
Not found in this genome: SrkA (COG2334)
